A KEGG organism pathway
Organism: Tsuneonella flava (Prokaryotes > Bacteria > Alphaproteobacteria > Tsuneonella)
The steps and any description are KEGG's general ones. This genome's genes are matched to them by orthology.

Genes
- secY (IDJ81_13210): preprotein translocase subunit SecY [K03076]
- secE (IDJ81_01165): preprotein translocase subunit SecE [K03073]
- secG (IDJ81_11155): preprotein translocase subunit SecG [K03075]
- secD (IDJ81_08375): protein translocase subunit SecD [K03072]
- secF (IDJ81_08380): protein translocase subunit SecF [K03074]
- yajC (IDJ81_08370): preprotein translocase subunit YajC [K03210]
- yidC (IDJ81_00085): membrane protein insertase YidC [K03217]
- secA (IDJ81_12440): preprotein translocase subunit SecA [K03070; EC 7.4.2.8]
- secB (IDJ81_15250): protein-export chaperone SecB [K03071]
- ffh (IDJ81_10240): signal recognition particle protein [K03106; EC 3.6.5.4]
- ffs (IDJ81_08500): signal recognition particle sRNA small type [K01983]
- ftsY (IDJ81_08690): signal recognition particle-docking protein FtsY [K03110]
- tatA (IDJ81_14695): twin-arginine translocase TatA/TatE family subunit [K03116]
- tatB (IDJ81_14690): twin-arginine translocase subunit TatB [K03117]
- tatC (IDJ81_14685): twin-arginine translocase subunit TatC [K03118]
- lepB (IDJ81_09385): signal peptidase I [K03100; EC 3.4.21.89]
- lepB (IDJ81_12650): signal peptidase I [K03100; EC 3.4.21.89]
- lspA (IDJ81_03785): signal peptidase II [K03101; EC 3.4.23.36]

Name of this pathway: Protein export - Tsuneonella flava
KEGG pathway tfv03060
Class: Genetic Information Processing > Folding, sorting and degradation

The protein export is the active transport of proteins from the cytoplasm to the exterior of the cell, or to the periplasmic compartment in Gram-negative bacteria. The sec dependent pathway is the general protein export system that transports newly synthesized proteins into or across the cell membrane. The translocation channel is formed from a conserved trimeric membrane protein complex, called the Sec61/SecY complex. The twin-arginine translocation (Tat) pathway is another protein transport system that transports folded proteins in bacteria, archaea, and chloroplasts. Many Tat systems comprise three functionally different membrane proteins, TatA, TatB, and TatC, but TatA and TatE seem to have overlapping functions, with TatA having by far the more important role.
